Gut microbiome atlas model msp_0583: Phenylalanine metabolism
Organism: unclassified Fournierella (metagenomic species pangenome msp_0583)
6 reactions.
The model file names no subsystems; reactions are grouped by the subsystem or pathway that their identifiers have in BiGG, VMH, KEGG or MetaCyc, so a group may be only a fragment of its pathway.

1. acetaldehyde:NAD+ oxidoreductase (CoA-acetylating) (rxn00171), EC 1.2.1.10
   NAD + CoA + Acetaldehyde → NADH + Acetyl-CoA + H+  (cytosol)

2. L-Phenylalanine:2-oxoglutarate aminotransferase (rxn00493), EC 2.6.1.1, 2.6.1.1, 2.6.1.9, 2.6.1.5, 2.6.1.57, 2.6.1.58, 2.6.1.9
   2-Oxoglutarate + L-Phenylalanine ⇌ L-Glutamate + Phenylpyruvate  (cytosol)

3. 4-hydroxy-2-oxopentanoate pyruvate-lyase (rxn00540), EC 4.1.3.39
   Pyruvate + Acetaldehyde ⇌ 4-Hydroxy-2-oxovalerate  (cytosol)

4. Phenylpyruvate keto-enol-isomerase (rxn01004), EC 5.3.2.1
   enol-Phenylpyruvate → Phenylpyruvate  (cytosol)

5. N-Benzoylglycine amidohydrolase (rxn01037), EC 3.5.1.32
   H2O + Hippurate ⇌ Glycine + Benzoate  (cytosol)

6. Phenylpropanoate:NAD+ delta2-oxidoreductase (rxn01610), EC 1.3.1.31
   NADH + H+ + (E)-Cinnamate → NAD + Phenylpropanoate  (cytosol)